L-arginine biosynthesis in Halanaerobium kushneri

Class: Amino-acid biosynthesis. Proteins placed by automatic annotation (unreviewed entries).

Sub-pathway: N(2)-acetyl-L-ornithine from L-glutamate
Step 2 of 4: acetylglutamate kinase (EC 2.7.2.8). Genes: argB (SAMN05421834_10594, A0A1N6TJC0)
  N-acetyl-L-glutamate + ATP = N-acetyl-L-glutamyl 5-phosphate + ADP [RHEA:14629]
Step 3 of 4: N-acetyl-gamma-glutamyl-phosphate reductase (EC 1.2.1.38). Genes: argC (SAMN05421834_10593, A0A1N6TJK1)
  N-acetyl-L-glutamate 5-semialdehyde + phosphate + NADP(+) = N-acetyl-L-glutamyl 5-phosphate + NADPH + H(+) [RHEA:21588]
Step 4 of 4: acetylornithine transaminase (EC 2.6.1.11). Genes: argD (SAMN05421834_10595, A0A1N6TJK9)
  N(2)-acetyl-L-ornithine + 2-oxoglutarate = N-acetyl-L-glutamate 5-semialdehyde + L-glutamate [RHEA:18049]

Sub-pathway: carbamoyl phosphate from bicarbonate
Step 1 of 1: carbamoyl-phosphate synthase (glutamine-hydrolyzing) (EC 6.3.5.5). Genes: carA (SAMN05421834_11343, A0A1N6Y585)
  hydrogencarbonate + L-glutamine + 2 ATP + H2O = carbamoyl phosphate + L-glutamate + 2 ADP + phosphate + 2 H(+) [RHEA:18633]
  L-glutamine + H2O = L-glutamate + NH4(+) [RHEA:15889]
Step 1 of 1: carbamoyl-phosphate synthase (glutamine-hydrolyzing) (EC 6.3.5.5); carbamoyl-phosphate synthase (ammonia) (EC 6.3.4.16). Genes: carB (SAMN05421834_11342, A0A1N6Y5E1)
  hydrogencarbonate + L-glutamine + 2 ATP + H2O = carbamoyl phosphate + L-glutamate + 2 ADP + phosphate + 2 H(+) [RHEA:18633]
  hydrogencarbonate + NH4(+) + 2 ATP = carbamoyl phosphate + 2 ADP + phosphate + 2 H(+) [RHEA:18029]

Sub-pathway: L-arginine from L-ornithine and carbamoyl phosphate
Step 2 of 3: argininosuccinate synthase (EC 6.3.4.5). Genes: argG (SAMN05421834_10563, A0A1N6TFJ4)
  L-citrulline + L-aspartate + ATP = 2-(N(omega)-L-arginino)succinate + AMP + diphosphate + H(+) [RHEA:10932]
Step 3 of 3: argininosuccinate lyase (EC 4.3.2.1). Genes: argH (SAMN05421834_10564, A0A1N6TGD7)
  2-(N(omega)-L-arginino)succinate = fumarate + L-arginine [RHEA:24020]
